L-histidine degradation into L-glutamate in Amycolatopsis umgeniensis

Class: Amino-acid degradation. Proteins placed by automatic annotation (unreviewed entries).

Sub-pathway: N-formimidoyl-L-glutamate from L-histidine
Step 1 of 3: histidine ammonia-lyase (EC 4.3.1.3). Genes: HDA45_005469 (A0A841B9Z2)
  L-histidine = trans-urocanate + NH4(+) [RHEA:21232]
Step 2 of 3: urocanate hydratase (EC 4.2.1.49). Genes: hutU (HDA45_005470, A0A841B917)
  4-imidazolone-5-propanoate = trans-urocanate + H2O [RHEA:13101]
Step 3 of 3: imidazolonepropionase (EC 3.5.2.7). Genes: hutI (HDA45_005473, A0A841B5M7)
  4-imidazolone-5-propanoate + H2O = N-formimidoyl-L-glutamate [RHEA:23660]
